fatty acid beta-oxidation I in Pleurocladia lacustris
Subsystem of phaeogem Pleurocladia lacustris, a genome-scale metabolic model of Pleurocladia lacustris. It holds 7 reactions and 27 genes.

reaction | equation | compartment | EC | gene rule | PMID
2,3,4-saturated fatty acyl-CoA synthetase | a 2,3,4-saturated fatty acid + CoA + ATP → a 2,3,4-saturated fatty acyl CoA + diphosphate + AMP | cytosol | - | (P_lacustris_contig665_13248_1) or (P_lacustris_contig1037_384_1) or (P_lacustris_contig146_3150_1) or (P_lacustris_contig1156_1197_1) | -
acyl CoA dehydrogenase | a 2,3,4-saturated fatty acyl CoA + an oxidized electron-transfer flavoprotein + H+ → a (2E)-2-enoyl-CoA + a reduced electron-transfer flavoprotein | cytosol | - | (P_lacustris_contig1305_2207_1) or (P_lacustris_contig45_10668_1) or (P_lacustris_contig386_9780_1) or (P_lacustris_contig371_9594_1) or (P_lacustris_contig79_14482_1) | -
Acetylene-allene isomerase | a (3Z)-alk-3-enoyl-CoA ⇌ a (2E)-2-enoyl-CoA | cytosol | - | (P_lacustris_contig1233_1722_1) or (P_lacustris_contig461_10835_1) or (P_lacustris_contig81_14692_1) or (P_lacustris_contig768_14272_1) or (P_lacustris_contig609_12628_1) | -
enoyl-CoA hydratase | a (2E)-2-enoyl-CoA + H2O → a 2,3,4-saturated (3S)-3-hydroxyacyl-CoA | cytosol | - | (P_lacustris_contig768_14272_1) or (P_lacustris_contig25_7520_1) or (P_lacustris_contig461_10835_1) or (P_lacustris_contig1882_5181_1) or (P_lacustris_contig1742_4612_1) or (P_lacustris_contig609_12628_1) or (P_lacustris_contig1233_1722_1) or (P_lacustris_contig196_5531_1) | -
(S)-3-hydroxyacyl-CoA:NAD+ oxidoreductase | a 2,3,4-saturated (3S)-3-hydroxyacyl-CoA + NAD+ → a 2,3,4-saturated 3-oxoacyl-CoA + NADH + H+ | cytosol | - | (P_lacustris_contig115_1154_1) or (P_lacustris_contig1882_5181_1) or (P_lacustris_contig461_10835_1) or (P_lacustris_contig499_11291_1) or (P_lacustris_contig1233_1722_1) or (P_lacustris_contig839_14925_1) or (P_lacustris_contig1100_850_1) or (P_lacustris_contig609_12628_1) or (P_lacustris_contig196_5531_1) or (P_lacustris_contig618_12705_1) or (P_lacustris_contig663_13237_1) | -
2-methylacetoacetyl-CoA thiolase [misleading] | a 2,3,4-saturated 3-oxoacyl-CoA + CoA → a 2,3,4-saturated fatty acyl CoA + acetyl-CoA | cytosol | - | (P_lacustris_contig1882_5181_1) or (P_lacustris_contig461_10835_1) or (P_lacustris_contig118_1358_1) or (P_lacustris_contig839_14925_1) or (P_lacustris_contig79_14474_1) or (P_lacustris_contig896_15425_1) | -
3-hydroxybutyryl-CoA epimerase | a 2,3,4-saturated (3R)-3-hydroxyacyl-CoA ⇌ a 2,3,4-saturated (3S)-3-hydroxyacyl-CoA | cytosol | - | (P_lacustris_contig1233_1722_1) or (P_lacustris_contig461_10835_1) | -

Genes: P_lacustris_contig1305_2207_1, P_lacustris_contig45_10668_1, P_lacustris_contig386_9780_1, P_lacustris_contig371_9594_1, P_lacustris_contig79_14482_1, P_lacustris_contig665_13248_1, P_lacustris_contig1037_384_1, P_lacustris_contig146_3150_1, P_lacustris_contig1156_1197_1, P_lacustris_contig1233_1722_1, P_lacustris_contig461_10835_1, P_lacustris_contig81_14692_1, P_lacustris_contig768_14272_1, P_lacustris_contig609_12628_1, P_lacustris_contig25_7520_1, P_lacustris_contig1882_5181_1, P_lacustris_contig1742_4612_1, P_lacustris_contig196_5531_1, P_lacustris_contig118_1358_1, P_lacustris_contig839_14925_1, P_lacustris_contig79_14474_1, P_lacustris_contig896_15425_1, P_lacustris_contig115_1154_1, P_lacustris_contig499_11291_1, P_lacustris_contig1100_850_1, P_lacustris_contig618_12705_1, P_lacustris_contig663_13237_1